Heme A biosynthesis in Yoonia litorea

Class: Porphyrin-containing compound metabolism. Proteins placed by automatic annotation (unreviewed entries).

Sub-pathway: heme A from heme O
Step 1 of 1: heme a synthase (EC 1.17.99.9). Genes: ctaA (SAMN05444714_1272, A0A1I6M5Q9)
  Fe(II)-heme o + 2 A + H2O = Fe(II)-heme a + 2 AH2 [RHEA:63388]
